Organism: Solanum tuberosum
Source: MapMan bin assignment (Mercator4 v7, UniTato)

1 (1):
Soltu.DM.08G013170

2 (8):
Soltu.DM.02G021790, Soltu.DM.05G005380, Soltu.DM.05G022510, Soltu.DM.08G006460, Soltu.DM.09G029640, Soltu.DM.12G002560, Soltu.DM.12G002570, Soltu.DM.12G003850

3 (4):
Soltu.DM.02G002090, Soltu.DM.02G018860, Soltu.DM.02G018870, Soltu.DM.10G000530

Nucleoside hydrolase *(NSH3) (4):
Soltu.DM.01G023360 Soltu.DM.01G023410 Soltu.DM.01G023430 Soltu.DM.01G023440

MapMan bin: Nucleotide metabolism > purines > extracellular ATP
Identifier: 6.1.6
Parent bin: Nucleotide metabolism > purines
Child terms with annotated genes: 6 > 1 > 6 > 1 (1); 6 > 1 > 6 > 2 (8); 6 > 1 > 6 > 3 (4); Nucleotide metabolism > purines > extracellular ATP > nucleoside hydrolase *(NSH3) (4)
